Nucleocytoplasmic transport - Neodiprion pinetum (white pine sawfly)
KEGG pathway npt03013
Organism: Neodiprion pinetum (white pine sawfly) (Eukaryotes > Animals > Insects > Hymenoptera)
Derived from the reference map by orthology, which does not show that the pathway is active here.
Class: Genetic Information Processing > Translation

Genes
- 124210973: aladin [K14320]
- Gle1 (124220218): mRNA export factor Gle1 isoform X1 [K18723]
- Dbp80 (124216837): DEAD-box helicase Dbp80 isoform X1 [K18655; EC 5.6.2.7]
- Rae1 (124215143): protein Rae1 [K14298]
- Nup98-96 (124217415): nuclear pore complex protein Nup98-Nup96 isoform X1 [K14297]
- mbo (124214218): nuclear pore complex protein Nup88 [K14318]
- RanGAP (124212940): ran GTPase-activating protein 1 isoform X1 [K14319]
- lwr (124217207): SUMO-conjugating enzyme UBC9-B [K10577]
- Sumo (124210938): small ubiquitin-related modifier 3 [K12160]
- 124219500: small ubiquitin-related modifier isoform X1 [K12160]
- Nup160 (124217642): nuclear pore complex protein Nup160 homolog [K14303]
- Nup75 (124218865): nuclear pore complex protein Nup85 isoform X1 [K14304]
- Sec13 (124223948): protein SEC13 homolog [K14004]
- Nup107 (124210799): nuclear pore complex protein Nup107 [K14301]
- Nup133 (124218822): nuclear pore complex protein Nup133 isoform X1 [K14300]
- Nup44A (124219770): nucleoporin SEH1-A isoform X1 [K14299]
- 124218749: nucleoporin Nup43 [K14305]
- Nup37 (124221270): nucleoporin Nup37 [K14302]
- Nup62 (124219886): nuclear pore glycoprotein p62 [K14306]
- Nup58 (124221307): nuclear pore complex protein Nup58 isoform X1 [K14307]
- Nup54 (124215345): nuclear pore complex protein Nup54 [K14308]
- Nup205 (124213339): nuclear pore complex protein Nup205 [K14310]
- Nup154 (124222454): nuclear pore complex protein Nup155 [K14312]
- 124212475: nuclear pore complex protein Nup93 [K14309]
- 124217087: nucleoporin Nup35 [K14313]
- Ndc1 (124224934): nucleoporin NDC1 [K14315]
- Gp210 (124220527): nuclear pore membrane glycoprotein 210 [K14314]
- Kr-h2 (124215931): Krueppel homolog 2 [K20724]
- Mgtor (124218937): nucleoprotein TPR isoform X1 [K09291]
- Nup50 (124220824): nuclear pore complex protein Nup50 [K14295]
- 124212393: nuclear pore complex protein Nup153 [K14296]
- Pen (124222797): importin subunit alpha [K15043]
- 124211620: importin subunit alpha-3-like isoform X1 [K23583]
- 124211621: importin subunit alpha-4-like [K23583]
- Kap-alpha1 (124224967): importin subunit alpha-7 [K15042]
- Fs(2)Ket (124219214): importin subunit beta-1 isoform X1 [K14293]
- Tnpo (124210744): transportin-1 isoform X1 [K18752]
- Tnpo-SR (124214151): transportin-3 [K15436]
- 124212810: importin-4 isoform X1 [K20221]
- Karybeta3 (124219647): importin-5 [K20222]
- msk (124223053): importin-7 [K20223]
- Ipo9 (124218462): importin-9 isoform X1 [K20224]
- Impbeta11 (124221882): importin-11 isoform X2 [K25201]
- cdm (124218194): importin-13 isoform X1 [K25202]
- Snup (124223471): snurportin-1 isoform X1 [K13151]
- emb (124213828): exportin-1 [K14290]
- Cse1 (124211827): exportin-2 [K18423]
- 124213883: exportin-4 isoform X2 [K25203]
- Ranbp21 (124221264): exportin-5 [K14289]
- ebo (124218607): exportin-6-B isoform X1 [K25204]
- Ranbp16 (124221690): exportin-7 isoform X2 [K18460]
- Ran (124212412): GTP-binding nuclear protein Ran [K07936]
- Ef-1a-f1 (124218294): elongation factor 1-alpha [K03231]
- EF1a-F2 (124218773): elongation factor 1-alpha [K03231]
- Phax (124221148): phosphorylated adapter RNA export protein [K14291]
- Cbp80 (124220494): nuclear cap-binding protein subunit 1 [K12882]
- Cbp20 (124211276): nuclear cap-binding protein subunit 2 [K12883]
- Nmd3 (124216693): 60S ribosomal export protein NMD3 [K07562]
- tsu (124223911): RNA-binding protein 8A [K12876]
- mago (124211429): protein mago nashi homolog [K12877]
- 124222909: eukaryotic initiation factor 4A-III [K13025; EC 5.6.2.7]
- Bin1 (124218745): histone deacetylase complex subunit SAP18 [K14324]
- 124217203: RNA-binding protein with serine-rich domain 1-B [K14325]
- Pnn (124213011): pinin [K13114]
- Ref1 (124211869): THO complex subunit 4 [K12881]
- Upf1 (124221655): regulator of nonsense transcripts 1 [K14326; EC 5.6.2.5, 5.6.2.3]
- Upf2 (124220286): regulator of nonsense transcripts 2 [K14327]
- 124216262: nuclear RNA export factor 1 [K14284]
- 124216263: nuclear RNA export factor 1 [K14284]
- 124219807: nuclear RNA export factor 1-like [K14284]
- 124221659: nuclear RNA export factor 1-like [K14284]
- Nxt1 (124211960): NTF2-related export protein [K14285]
- Hel25E (124215506): ATP-dependent RNA helicase WM6 [K12812; EC 5.6.2.7]
- Pym (124211816): partner of Y14 and mago [K14294]
- Hpr1 (124211368): THO complex subunit 1 isoform X1 [K12878]
- tho2 (124221108): THO complex subunit 2 isoform X1 [K12879]
- thoc5 (124220219): THO complex subunit 5 homolog [K13174]
- thoc6 (124223435): THO complex subunit 6 [K13175]
- thoc7 (124223527): THO complex subunit 7 homolog isoform X1 [K13176]
- tex (124218214): THO complex subunit 3 [K12880]
